# Alanine, aspartate and glutamate metabolism - Acidithiobacillus ferrooxidans ATCC 53993
KEGG pathway afe00250
Organism: Acidithiobacillus ferrooxidans ATCC 53993 (Prokaryotes > Bacteria > other Pseudomonadota > Acidithiobacillus)
Derived from the reference map by orthology, which does not show that the pathway is active here.
Class: Metabolism > Amino acid metabolism

## Reactions
  Succinate semialdehyde => Succinate. Succinate semialdehyde + NAD+ + H2O <=> Succinate + NADH + H+ (R00713, EC 1.2.1.16). Catalysed by succinate-semialdehyde dehydrogenase / glutarate-semialdehyde dehydrogenase: Lferr_1262.
  Succinate semialdehyde => Succinate. Succinate semialdehyde + NADP+ + H2O <=> Succinate + NADPH + H+ (R00714, EC 1.2.1.16, 1.2.1.79). Catalysed by succinate-semialdehyde dehydrogenase / glutarate-semialdehyde dehydrogenase: Lferr_1262.
  L-Glutamate <=> Ammonia + 2-Oxoglutarate. L-Glutamate + NADP+ + H2O <=> 2-Oxoglutarate + Ammonia + NADPH + H+ (R00248, EC 1.4.1.13). Catalysed by glutamate synthase (NADPH) large chain: Lferr_0878; glutamate synthase (NADPH) small chain: Lferr_0877.
  L-Glutamine + 2-Oxoglutarate => L-Glutamate. 2 L-Glutamate + NADP+ <=> L-Glutamine + 2-Oxoglutarate + NADPH + H+ (R00114, EC 1.4.1.13). Catalysed by glutamate synthase (NADPH) large chain: Lferr_0878; glutamate synthase (NADPH) small chain: Lferr_0877.
  L-Glutamate => L-Glutamine. ATP + L-Glutamate + Ammonia <=> ADP + Orthophosphate + L-Glutamine (R00253, EC 6.3.1.2). Catalysed by glutamine synthetase: Lferr_0626.
  L-Glutamine => Ammonia + L-Glutamate. L-Glutamine + H2O <=> L-Glutamate + Ammonia (R00256, EC 6.3.5.5). Catalysed by carbamoyl-phosphate synthase large subunit: Lferr_0789; carbamoyl-phosphate synthase small subunit: Lferr_0790.
  L-Glutamine => Carbamoyl phosphate. 2 ATP + L-Glutamine + HCO3- + H2O <=> 2 ADP + Orthophosphate + L-Glutamate + Carbamoyl phosphate (R00575, EC 6.3.5.5). Catalysed by carbamoyl-phosphate synthase large subunit: Lferr_0789; carbamoyl-phosphate synthase small subunit: Lferr_0790.
  L-Glutamine => D-Glucosamine 6-phosphate. L-Glutamine + D-Fructose 6-phosphate <=> L-Glutamate + D-Glucosamine 6-phosphate (R00768, EC 2.6.1.16). Catalysed by glutamine---fructose-6-phosphate transaminase (isomerizing): Lferr_2804.
  L-Glutamine => 5-Phosphoribosylamine. 5-Phosphoribosylamine + Diphosphate + L-Glutamate <=> L-Glutamine + 5-Phospho-alpha-D-ribose 1-diphosphate + H2O (R01072, EC 2.4.2.14). Catalysed by amidophosphoribosyltransferase: Lferr_1722.
  L-Aspartate <=> Oxaloacetate. L-Aspartate + 2-Oxoglutarate <=> Oxaloacetate + L-Glutamate (R00355, EC 2.6.1.1). Catalysed by aspartate aminotransferase: Lferr_1687.
  L-Aspartate => Oxaloacetate. L-Aspartate + H2O + Oxygen <=> Oxaloacetate + Ammonia + Hydrogen peroxide (R00357, EC 1.4.3.16). Catalysed by L-aspartate oxidase: Lferr_1114.
  L-Aspartate => N6-(1,2-Dicarboxyethyl)-AMP. GTP + IMP + L-Aspartate <=> GDP + Orthophosphate + N6-(1,2-Dicarboxyethyl)-AMP (R01135, EC 6.3.4.4). Catalysed by adenylosuccinate synthase: Lferr_1564.
  N6-(1,2-Dicarboxyethyl)-AMP => Fumarate. N6-(1,2-Dicarboxyethyl)-AMP <=> Fumarate + AMP (R01083, EC 4.3.2.2). Catalysed by adenylosuccinate lyase: Lferr_1990.
  L-Aspartate => N-Carbamoyl-L-aspartate. Carbamoyl phosphate + L-Aspartate <=> Orthophosphate + N-Carbamoyl-L-aspartate (R01397, EC 2.1.3.2). Catalysed by aspartate carbamoyltransferase catalytic subunit: Lferr_2666.
  L-Aspartate => N-(L-Arginino)succinate. ATP + L-Citrulline + L-Aspartate <=> AMP + Diphosphate + N-(L-Arginino)succinate (R01954, EC 6.3.4.5). Catalysed by argininosuccinate synthase: Lferr_0568.
  N-(L-Arginino)succinate => Fumarate. N-(L-Arginino)succinate <=> Fumarate + L-Arginine (R01086, EC 4.3.2.1). Catalysed by argininosuccinate lyase: Lferr_2875.
